Organism: Kineothrix alysoides. Proteins placed by automatic annotation (unreviewed entries).

Member: glycine hydroxymethyltransferase (EC 2.1.2.1). Genes: glyA (EDD76_102303, A0A4R1R517)
  (6R)-5,10-methylene-5,6,7,8-tetrahydrofolate + glycine + H2O = (6S)-5,6,7,8-tetrahydrofolate + L-serine [RHEA:15481]
Member: methylenetetrahydrofolate reductase (NADH) (EC 1.5.1.54); methylenetetrahydrofolate reductase [NAD(P)H] (EC 1.5.1.20). Genes: EDD76_10767 (A0A4R1QWP7)
  (6S)-5-methyl-5,6,7,8-tetrahydrofolate + NAD(+) = (6R)-5,10-methylene-5,6,7,8-tetrahydrofolate + NADH + H(+) [RHEA:19821]
Member: formate--tetrahydrofolate ligase (EC 6.3.4.3). Genes: fhs (EDD76_10388, A0A4R1R3D0)
  (6S)-5,6,7,8-tetrahydrofolate + formate + ATP = (6R)-10-formyltetrahydrofolate + ADP + phosphate [RHEA:20221]
Member: methylenetetrahydrofolate dehydrogenase (NADP(+)) (EC 1.5.1.5); methenyltetrahydrofolate cyclohydrolase (EC 3.5.4.9). Genes: folD (EDD76_10387, A0A4R1R3E3)
  (6R)-5,10-methylene-5,6,7,8-tetrahydrofolate + NADP(+) = (6R)-5,10-methenyltetrahydrofolate + NADPH [RHEA:22812]
  (6R)-5,10-methenyltetrahydrofolate + H2O = (6R)-10-formyltetrahydrofolate + H(+) [RHEA:23700]
Other members. Genes: EDD76_11462 (A0A4V6NGL0)

Pathway: tetrahydrofolate interconversion (one-carbon metabolism) in Kineothrix alysoides.
